EMBL GEMs Mycobacterium lentiflavum CSUR P1491: genome-scale metabolic model of Mycobacterium lentiflavum CSUR P1491
Built automatically with CarveMe from the RefSeq genome (Machado et al. 2018, PMID 30192979).

The model has 1342 reactions, 973 metabolites and 914 genes. Metabolites by compartment: cytosol 771, extracellular space 109, periplasm 93.
The model file names no subsystems; reactions are grouped by the subsystem or pathway that their identifiers have in BiGG, VMH, KEGG or MetaCyc, so a group may be only a fragment of its pathway.

Subsystems (reactions, genes):
- Cofactor and Prosthetic Group Biosynthesis: 123, 114
- Exchange and demand reactions: 110, 0
- Alternate Carbon Metabolism: 83, 108
- Nucleotide Salvage Pathway: 74, 61
- Transport, Inner Membrane: 71, 22
- Glycerophospholipid metabolism: 69, 23
- Transport: 69, 49
- Cell Envelope Biosynthesis: 56, 51
- Membrane Lipid Metabolism: 50, 43
- Inorganic Ion Transport and Metabolism: 34, 22
- Arginine and proline metabolism: 29, 31
- Transport, Outer Membrane Porin: 28, 0
- Transport, extracellular: 27, 12
- Oxidative Phosphorylation: 24, 54
- Glycolysis / Gluconeogenesis: 23, 34
- Purine and Pyrimidine Biosynthesis: 20, 23
- Tyrosine, Tryptophan, and Phenylalanine Metabolism: 20, 20
- Membrane Metabolism: 19, 9
- Methionine Metabolism: 18, 13
- Reactions with no subsystem: 18, 14
- Fatty Acid Metabolism: 18, 13
- Citric Acid Cycle: 15, 21
- Valine, leucine, and isoleucine metabolism: 14, 14
- PHAs Metabolism: 14, 2
- Pyruvate metabolism: 13, 23
- Threonine and Lysine Metabolism: 13, 16
- Folate Metabolism: 12, 14
- Nitrogen metabolism: 11, 10
- Histidine metabolism: 10, 12
- Pentose phosphate pathway: 10, 13
- Redox Metabolism: 9, 13
- Vitamins and Cofactor Biosynthesis: 8, 6
- Cysteine Metabolism: 8, 15
- Carbohydrates and related molecules: 8, 5
- Glycine and Serine Metabolism: 8, 10
- Phosphate and sulfur: 8, 2
- Anaplerotic Reactions: 8, 8
- 4 hydroxyphenylacetate catabolism: 6, 7
- Alanine and Aspartate Metabolism: 6, 9
- Lysine metabolism: 6, 4
- Fatty acid activation: 6, 10
- Energy Metabolism: 6, 6
- Lipids: 5, 4
- Aromatic Compound degradation: 5, 2
- Glutamate metabolism: 5, 6
- Sulfur metabolism: 4, 4
- Methylglyoxal Metabolism: 4, 7
- Other Amino Acid Metabolism: 4, 3
- Polyprenyl Metabolism: 4, 1
- TCA cycle: 4, 6
- Lipopolysaccharide Biosynthesis / Recycling: 4, 0
- Transport, Outer Membrane: 3, 1
- Tyrosine metabolism: 3, 4
- Fatty Acid Degradation: 3, 10
- Riboflavin metabolism: 3, 5
- Nucleotide Metabolism: 3, 3
- Starch and sucrose metabolism: 3, 3
- Putative Transporters: 3, 1
- Valine, leucine and isoleucine degradation: 3, 4
- Membrane bioenergetics: 3, 1
- Galactose metabolism: 3, 0
- Glyoxylate and dicarboxylate metabolism: 3, 6
- Glycine, serine, alanine, and threonine metabolism: 3, 2
- Central Metabolism: 3, 4
- Amino acids and related molecules: 3, 1
- Propanoate metabolism: 2, 10
- Purine synthesis: 2, 1
- Amino Acid Metabolism: 2, 3
- Glycerolipid metabolism: 2, 4
- Glycine, serine and threonine metabolism: 2, 4
- Alternate Carbon and Nitrogen source, Amines and Polyamines Metabolism: 2, 3
- Butanoate metabolism: 2, 5
- Aromatic Compounds Degradation, B Ketoadipate pathway: 2, 5
- Aromatic Compounds Degradation, Toluene Pathway: 2, 1
- Purine metabolism: 2, 1
- Glucan Metabolism: 2, 1
- Glyoxylate Metabolism: 2, 2
- Glutathione metabolism: 2, 1
- Fructose and mannose metabolism: 2, 3
- Sugar Metabolism: 2, 2
- NAD Metabolism: 2, 1
- Biomass and maintenance functions: 2, 2
- Gluconeogenesis: 2, 2
- Phenylalanine metabolism: 2, 1
- Respiration: 2, 2
- Cofactor Metabolism: 2, 2
- Xylan Metabolism: 2, 1
- Benzoate degradation: 1, 4
- Urea cycle and metabolism of amino groups: 1, 1
- Aminosugars metabolism: 1, 1
- Transport of unknown mechanism: 1, 0
- Thiamine metabolism: 1, 1
- IMP Biosynthesis: 1, 3
- Murein Recycling: 1, 2
- Ubiquinone Biosynthesis: 1, 1
- Cellulose Metabolism: 1, 0
- Pyrimidine metabolism: 1, 1
- Folate biosynthesis: 1, 0
- UTP/CTP de novo Synthesis: 1, 1
- Wood Ljungadhl Pathway: 1, 1
- Photosynthesis: 1, 0
- Respiratory chain: 1, 2
- One carbon pool by folate: 1, 1
- Laminarine Metabolism: 1, 1
- Inositol phosphate metabolism: 1, 1
- 1 2 Propanediol Catabolism: 1, 1
- Inositol Metabolism: 1, 1
- Nicotinate and nicotinamide metabolism: 1, 1
- Channel-type facilitator: 1, 1
- Other: 1, 0
- Nitrite metabolism: 1, 1
- CoA Biosynthesis: 1, 1
- Calvin cycle/Pentose phosphate pathway: 1, 0
- Vitamin B6 metabolism: 1, 2
- Pyridoxine Metabolism: 1, 1
- Carbon fixation: 1, 2
- Nucleotides: 1, 2
- Secondary transporters: 1, 0
- Oxidoreduction of electron transfer metabolites: 1, 1
- Cofactor and Prosthetic Group Metabolism: 1, 4
- Tryptophan metabolism: 1, 1
- Nucleotides and nucleic acids: 1, 0

Biomass reaction Biomass reaction: 0.000215957 10-Formyltetrahydrofolate + 0.497466 L-Alanine + 0.000215957 S-Adenosyl-L-methionine + 0.286451 L-Arginine + 0.233442 L-Asparagine + 0.233442 L-Aspartate + 52.4155 ATP + 0.00504062 Calcium + 0.00504062 Chloride + 0.000557809 Coenzyme A + 9.68419e-05 Co2+ + 0.129292 CTP + 0.000686609 Cu2+ + 0.0886878 L-Cysteine + 0.0253397 DATP + 0.0261638 DCTP + 0.0261638 DGTP + 0.0253397 DTTP + 0.000215957 Flavin adenine dinucleotide oxidized + 0.00650293 Fe2+ + 0.00756142 Fe3+ + 0.254849 L-Glutamine + 0.254849 L-Glutamate + 0.59329 Glycine + 0.208303 GTP + 47.0666 H2O + 0.0917461 L-Histidine + 0.281354 L-Isoleucine + 0.189029 Potassium + 0.436303 L-Leucine + 0.332324 L-Lysine + 0.148832 L-Methionine + 0.00840103 Magnesium + 0.000215957 5,10-Methylenetetrahydrofolate + 0.000669178 Mn2+ + 9.68419e-05 Menaquinol 8 + 0.00177318 Nicotinamide adenine dinucleotide + 0.000432883 Nicotinamide adenine dinucleotide phosphate + 0.179414 L-Phenylalanine + 0.214074 L-Proline + 0.000215957 Pyridoxal 5'-phosphate + 0.000215957 Riboflavin + 0.208977 L-Serine + 0.004201 Sulfate + 0.000215957 5,6,7,8-Tetrahydrofolate + 0.000215957 Thiamine diphosphate + 0.245675 L-Threonine + 0.0550478 L-Tryptophan + 0.133541 L-Tyrosine + 0.0968419 Undecaprenyl-diphospho-N-acetylmuramoyl-(N-acetylglucosamine)-L-ala-D-glu-meso-2,6-diaminopimeloyl-D-ala-D-ala + 0.139553 UTP + 0.409798 L-Valine + 0.000330231 Zinc => 52.2462 ADP + 52.2462 H+ + 52.242 Phosphate + 0.749462 Diphosphate